L-proline biosynthesis in Vreelandella populi

Class: Amino-acid biosynthesis. Proteins placed by automatic annotation (unreviewed entries).

Sub-pathway: L-glutamate 5-semialdehyde from L-glutamate
Step 1 of 2: glutamate 5-kinase (EC 2.7.2.11). Genes: proB (ELY37_14840, A0A433L9G2)
  L-glutamate + ATP = L-glutamyl 5-phosphate + ADP [RHEA:14877]
Step 2 of 2: glutamate-5-semialdehyde dehydrogenase (EC 1.2.1.41). Genes: proA (ELY37_00890, A0A3S0YLU1)
  L-glutamate 5-semialdehyde + phosphate + NADP(+) = L-glutamyl 5-phosphate + NADPH + H(+) [RHEA:19541]

Sub-pathway: L-proline from L-glutamate 5-semialdehyde
Step 1 of 1: pyrroline-5-carboxylate reductase (EC 1.5.1.2). Genes: proC (ELY37_15235, A0A3S0X0B6)
  L-proline + NADP(+) = (S)-1-pyrroline-5-carboxylate + NADPH + 2 H(+) [RHEA:14109]
  L-proline + NAD(+) = (S)-1-pyrroline-5-carboxylate + NADH + 2 H(+) [RHEA:14105]
